# Methane metabolism - Planctomyces sp. SH-PL62
KEGG pathway plh00680
Organism: Planctomyces sp. SH-PL62 (Prokaryotes > Bacteria > Planctomycetota > Planctomyces)
Derived from the reference map by orthology, which does not show that the pathway is active here.
Class: Metabolism > Energy metabolism

Methanofuran biosynthesis (module M00935, partly present):
Step 1: D-Glyceraldehyde 3-phosphate => (5-Formylfuran-3-yl)methyl phosphate. (5-Formylfuran-3-yl)methyl phosphate + Orthophosphate + 2 H2O <=> 2 D-Glyceraldehyde 3-phosphate (R10935, EC 4.2.3.153). Catalysed by (5-formylfuran-3-yl)methyl phosphate synthase: VT85_19830.
Step 2: (5-Formylfuran-3-yl)methyl phosphate => [5-(Aminomethyl)furan-3-yl]methyl phosphate. Reaction R11038. No gene is listed for this step.
Step 3: [5-(Aminomethyl)furan-3-yl]methyl phosphate => [5-(Aminomethyl)furan-3-yl]methyl diphosphate. Reaction R11039. No gene is listed for this step.
Step 4: New starting compound: L-Tyrosine => Tyramine. Reaction R00736. No gene is listed for this step.
Step 5: Tyramine => gamma-Glutamyltyramine. ATP + Tyramine + L-Glutamate <=> ADP + Orthophosphate + gamma-Glutamyltyramine (R10902, EC 6.3.4.24). Catalysed by tyramine---L-glutamate ligase: VT85_05490.
Step 6: [5-(Aminomethyl)furan-3-yl]methyl diphosphate + gamma-Glutamyltyramine => (4-{4-[2-(gamma-L-Glutamylamino)ethyl]phenoxymethyl}furan-2-yl)methanamine. [5-(Aminomethyl)furan-3-yl]methyl diphosphate + gamma-Glutamyltyramine <=> (4-{4-[2-(gamma-L-Glutamylamino)ethyl]phenoxymethyl}furan-2-yl)methanamine + Diphosphate (R11040, EC 2.5.1.131). Catalysed by (4-(4-[2-(gamma-L-glutamylamino)ethyl]phenoxymethyl)furan-2-yl)methanamine synthase: VT85_05495.

Further reactions:
  Glycine => L-Serine. 5,10-Methylenetetrahydrofolate + Glycine + H2O <=> Tetrahydrofolate + L-Serine (R00945, EC 2.1.2.1). Catalysed by glycine hydroxymethyltransferase: glyA (VT85_21275).
  Hydroxypyruvate => D-Glycerate. D-Glycerate + NAD+ <=> Hydroxypyruvate + NADH + H+ (R01388, EC 1.1.1.29). Catalysed by glycerate dehydrogenase: hprA_2 (VT85_13880).
  2-Phospho-D-glycerate <=> Phosphoenolpyruvate. 2-Phospho-D-glycerate <=> Phosphoenolpyruvate + H2O (R00658, EC 4.2.1.11). Catalysed by enolase 1/2/3: eno_1 (VT85_17940), eno_2 (VT85_23460).
  Oxaloacetate => (S)-Malate. (S)-Malate + NAD+ <=> Oxaloacetate + NADH + H+ (R00342, EC 1.1.1.37). Catalysed by malate dehydrogenase: mdh (VT85_01485).
  CO2 => Formylmethanofuran. Formylmethanofuran + 2 Oxidized ferredoxin + H2O <=> Methanofuran + 2 Reduced ferredoxin + CO2 + 2 H+ (R03015, EC 1.2.7.12). Catalysed by formylmethanofuran dehydrogenase subunit A: fhcA (VT85_05445); formylmethanofuran dehydrogenase subunit B: VT85_05440; formylmethanofuran dehydrogenase subunit C: fhcC (VT85_05460).
  Formylmethanofuran => 5-Formyl-5,6,7,8-tetrahydromethanopterin. Formylmethanofuran + 5,6,7,8-Tetrahydromethanopterin <=> Methanofuran + 5-Formyl-5,6,7,8-tetrahydromethanopterin (R03390, EC 2.3.1.101). Catalysed by formylmethanofuran--tetrahydromethanopterin N-formyltransferase: fhcD (VT85_05450).
  5-Formyl-5,6,7,8-tetrahydromethanopterin <=> 5,10-Methenyltetrahydromethanopterin. 5,10-Methenyltetrahydromethanopterin + H2O <=> 5-Formyl-5,6,7,8-tetrahydromethanopterin + H+ (R03464, EC 3.5.4.27). Catalysed by methenyltetrahydromethanopterin cyclohydrolase: mch (VT85_05465).
  Acetate <=> Acetyl phosphate. ATP + Acetate <=> ADP + Acetyl phosphate (R00315, EC 2.7.2.1). Catalysed by acetate kinase: ackA (VT85_11415).
  Acetate <=> Acetyl-CoA. ATP + Acetate + CoA <=> AMP + Diphosphate + Acetyl-CoA (R00235, EC 6.2.1.1). Catalysed by acetyl-CoA synthetase: acsA (VT85_06645).
  (2R)-O-Phospho-3-sulfolactate => (2R)-3-Sulfolactate. (2R)-O-Phospho-3-sulfolactate + H2O <=> (2R)-3-Sulfolactate + Orthophosphate (R05789, EC 3.1.3.71). Catalysed by 2-phosphosulfolactate phosphatase: comB (VT85_09760).
  (2R)-3-Sulfolactate => 3-Sulfopyruvate. (2R)-3-Sulfolactate + NAD+ <=> 3-Sulfopyruvate + NADH + H+ (R07136, EC 1.1.1.37). Catalysed by malate dehydrogenase: mdh.
  Glycerone phosphate <=> D-Fructose 1,6-bisphosphate. D-Fructose 1,6-bisphosphate <=> Glycerone phosphate + D-Glyceraldehyde 3-phosphate (R01068, EC 4.1.2.13). Catalysed by fructose-bisphosphate aldolase, class I: fbaB (VT85_00870).
  D-Fructose 1,6-bisphosphate => D-Fructose 6-phosphate. D-Fructose 1,6-bisphosphate + H2O <=> D-Fructose 6-phosphate + Orthophosphate (R00762, EC 3.1.3.11). Catalysed by fructose-1,6-bisphosphatase II: glpX (VT85_16865).
  D-Fructose 6-phosphate => D-Fructose 1,6-bisphosphate. ATP + D-Fructose 6-phosphate <=> ADP + D-Fructose 1,6-bisphosphate (R00756, EC 2.7.1.11). Catalysed by 6-phosphofructokinase 1: pfp_2 (VT85_05195); ATP-dependent phosphofructokinase / diphosphate-dependent phosphofructokinase: pfp_1 (VT85_01795), pfkA1_1 (VT85_16205), pfkA1_2 (VT85_18460).
  3-Phospho-D-glycerate => 3-Phosphonooxypyruvate. 3-Phospho-D-glycerate + NAD+ <=> 3-Phosphonooxypyruvate + NADH + H+ (R01513, EC 1.1.1.95). Catalysed by D-3-phosphoglycerate dehydrogenase / 2-oxoglutarate reductase: serA_1 (VT85_06310), serA_2 (VT85_12510).
  L-Serine => 5,10-Methylenetetrahydromethanopterin. L-Serine + 5,6,7,8-Tetrahydromethanopterin <=> 5,10-Methylenetetrahydromethanopterin + Glycine + H2O (R09099, EC 2.1.2.1). Catalysed by glycine hydroxymethyltransferase: glyA.
  5,10-Methylenetetrahydromethanopterin => 5,10-Methenyltetrahydromethanopterin. 5,10-Methylenetetrahydromethanopterin + NADP+ <=> 5,10-Methenyltetrahydromethanopterin + NADPH (R08059, EC 1.5.1.-). Catalysed by methylenetetrahydrofolate/methylenetetrahydromethanopterin dehydrogenase (NADP+): mtdA (VT85_19965).
  2-Phospho-D-glycerate <=> 3-Phospho-D-glycerate (R01518, EC 5.4.2.11, 5.4.2.12). Catalysed by 2,3-bisphosphoglycerate-dependent phosphoglycerate mutase: gpmA (VT85_25980); 2,3-bisphosphoglycerate-dependent phosphoglycerate mutase: pspA_1 (VT85_15150); 2,3-bisphosphoglycerate-independent phosphoglycerate mutase: VT85_13820.
  Formylmethanofuran => Formate. Formylmethanofuran + H2O <=> Formate + Methanofuran (R08060, EC 1.2.7.12). Catalysed by formylmethanofuran dehydrogenase subunit A: fhcA; formylmethanofuran dehydrogenase subunit B: VT85_05440; formylmethanofuran dehydrogenase subunit C: fhcC.
  5,6,7,8-Tetrahydromethanopterin + Formaldehyde => 5,10-Methylenetetrahydromethanopterin. 5,6,7,8-Tetrahydromethanopterin + Formaldehyde <=> 5,10-Methylenetetrahydromethanopterin + H2O (R08058, EC 4.2.1.147). Catalysed by 5,6,7,8-tetrahydromethanopterin hydro-lyase: fae_1 (VT85_01025), fae_2 (VT85_19960).
